# Benzoate degradation - Nitrosopumilus maritimus
KEGG pathway nmr00362
Organism: Nitrosopumilus maritimus (Prokaryotes > Archaea > Nitrososphaerota > Nitrosopumilus)
The steps and any description are KEGG's general ones. This genome's genes are matched to them by orthology.
Class: Metabolism > Xenobiotics biodegradation and metabolism

## Reactions
* 4-Hydroxy-2-oxopentanoate => Acetaldehyde + Pyruvate. Acetaldehyde + Pyruvate <=> 4-Hydroxy-2-oxopentanoate (R00750, EC 4.1.3.39). Catalysed by 4-hydroxy 2-oxovalerate aldolase: Nmar_0140.
* 2-Hydroxymuconate <=> gamma-Oxalocrotonate (R03966, EC 5.3.2.6). Catalysed by 4-oxalocrotonate tautomerase: Nmar_1634.
* Acetoacetyl-CoA => Acetyl-CoA. 2 Acetyl-CoA <=> CoA + Acetoacetyl-CoA (R00238, EC 2.3.1.9). Catalysed by acetyl-CoA C-acetyltransferase: Nmar_0841, Nmar_1631.
